Nitrate reduction (denitrification) in Marinobacter salinexigens

Class: Nitrogen metabolism. Proteins placed by automatic annotation (unreviewed entries).

Sub-pathway: dinitrogen from nitrate
Step 4 of 4: nitrous-oxide reductase (EC 1.7.2.4). Genes: nosZ (FWJ25_02255, A0A5B0VNN5)
  N2 + 2 Fe(III)-[cytochrome c] + H2O = nitrous oxide + 2 Fe(II)-[cytochrome c] + 2 H(+) [RHEA:43108]
